DUMP biosynthesis in Paenimyroides tangerinum

Class: Pyrimidine metabolism. Proteins placed by automatic annotation (unreviewed entries).

Sub-pathway: dUMP from dCTP (dUTP route)
Step 2 of 2: dUTP diphosphatase (EC 3.6.1.23). Genes: dut (EG240_03345, A0A3P3WC27)
  dUTP + H2O = dUMP + diphosphate + H(+) [RHEA:10248]
